A KEGG organism pathway
Organism: Streptococcus ratti (Prokaryotes > Bacteria > Bacilli > Streptococcus)
Genes are placed on KEGG's reference pathway by orthology. The organism may not use every step.

Reactions:
- Acrylamide => Acrylic acid. Acrylic acid + Ammonia <=> Acrylamide + H2O (R05551, EC 3.5.1.4). Catalysed by amidase: FY406_09545.
- 2-Phenylacetamide => Phenylacetic acid. 2-Phenylacetamide + H2O <=> Phenylacetic acid + Ammonia (R02540, EC 3.5.1.4). Catalysed by amidase: FY406_09545.

This pathway is Styrene degradation - Streptococcus ratti.
KEGG pathway srat00643
Class: Metabolism > Xenobiotics biodegradation and metabolism
